Organism: Rubrivivax albus. Proteins placed by automatic annotation (unreviewed entries).

Member: purine-nucleoside phosphorylase (EC 2.4.2.1). Genes: ENE75_13885 (A0A3S2X0J3), ENE75_18265 (A0A437JRM5)
  a purine D-ribonucleoside + phosphate = a purine nucleobase + alpha-D-ribose 1-phosphate [RHEA:19805]
Other members. Genes: ENE75_09120 (A0A437JZ11)

Pathway: purine nucleoside salvage (purine metabolism) in Rubrivivax albus.
